Ligand: Sftpa1
Organism: Rattus norvegicus
Protein name: Pulmonary surfactant-associated protein A

Receptors in cell-cell communication lists:
Ckap4: listed by ConnectomeDB2025; inferred from the human pair; PMID 16556726
Lrp1 (Prolow-density lipoprotein receptor-related protein 1): listed by ConnectomeDB2025; inferred from the human pair; PMID 14531999
Ly96: listed by ConnectomeDB2025; inferred from the human pair; PMID 16754682
Sirpa (Tyrosine-protein phosphatase non-receptor type substrate 1): listed by ConnectomeDB2025; inferred from the human pair; PMID 14531999
Tlr2: listed by ConnectomeDB2025; inferred from the human pair; PMID 11724772
Tlr4 (Toll-like receptor 4): listed by ConnectomeDB2025; inferred from the human pair; PMID 16754682